Membrane Lipid Metabolism in Rubrivivax gelatinosus IL144
Subsystem of EMBL GEMs Rubrivivax gelatinosus IL144, a genome-scale metabolic model of Rubrivivax gelatinosus IL144. It holds 54 reactions and 31 genes.
The model file names no subsystems; reactions are grouped by the subsystem or pathway that their identifiers have in BiGG, VMH, KEGG or MetaCyc, so a group may be only a fragment of its pathway.

1. Acyl-CoA dehydrogenase (butanoyl-CoA) (ACOAD1f), EC 1.3.99.3
   Butanoyl-CoA + FAD <=> Crotonoyl-CoA + FADH2  (cytosol)
   Genes: WP_014427127.1 or WP_014427617.1 or WP_014427618.1 or WP_014428316.1 or WP_014429488.1

2. 3-hydroxyacyl-CoA dehydratase (3-hydroxybutanoyl-CoA) (ECOAH1), EC 4.2.1.55
   (S)-3-Hydroxybutanoyl-CoA <=> Crotonoyl-CoA + H2O  (cytosol)
   Genes: WP_014426870.1 or WP_014427129.1 or WP_014427131.1 or WP_014428641.1 or WP_014430347.1

3. Acyl-CoA dehydrogenase (hexanoyl-CoA) (ACOAD2f), EC 1.3.99.3
   FAD + Hexanoyl-CoA (n-C6:0CoA) <=> FADH2 + Trans-Hex-2-enoyl-CoA  (cytosol)
   Genes: WP_014427127.1 or WP_014427617.1 or WP_014427618.1 or WP_014428316.1 or WP_014429488.1

4. 3-hydroxyacyl-CoA dehydratase (3-hydroxyhexanoyl-CoA) (ECOAH2), EC 4.2.1.74
   (S)-3-Hydroxyhexanoyl-CoA <=> H2O + Trans-Hex-2-enoyl-CoA  (cytosol)
   Genes: WP_014426870.1 or WP_014427129.1 or WP_014427131.1 or WP_014430347.1

5. Acyl-CoA dehydrogenase (octanoyl-CoA) (ACOAD3f), EC 1.3.99.3
   FAD + Octanoyl-CoA (n-C8:0CoA) <=> FADH2 + Trans-Oct-2-enoyl-CoA  (cytosol)
   Genes: WP_014427127.1 or WP_014427617.1 or WP_014427618.1 or WP_014429488.1

6. 3-hydroxyacyl-CoA dehydratase (3-hydroxyoctanoyl-CoA) (ECOAH3), EC 4.2.1.74
   (S)-3-Hydroxyoctanoyl-CoA <=> H2O + Trans-Oct-2-enoyl-CoA  (cytosol)
   Genes: WP_014426870.1 or WP_014427129.1 or WP_014427131.1 or WP_014430347.1

7. Acyl-CoA dehydrogenase (dodecanoyl-CoA) (ACOAD5f), EC 1.3.99.3
   Dodecanoyl-CoA (n-C12:0CoA) + FAD => Trans-Dodec-2-enoyl-CoA + FADH2  (cytosol)
   Genes: WP_014427127.1 or WP_014427617.1 or WP_014427618.1 or WP_014429488.1

8. 3-hydroxyacyl-CoA dehydratase (3-hydroxydodecanoyl-CoA) (ECOAH5), EC 4.2.1.74
   (S)-3-Hydroxydodecanoyl-CoA <=> Trans-Dodec-2-enoyl-CoA + H2O  (cytosol)
   Genes: WP_014426870.1 or WP_014427129.1 or WP_014427131.1 or WP_014430347.1

9. Acyl-CoA dehydrogenase (tetradecanoyl-CoA) (ACOAD6f), EC 1.3.99.3
   FAD + Tetradecanoyl-CoA (n-C14:0CoA) <=> FADH2 + Trans-Tetradec-2-enoyl-CoA  (cytosol)
   Genes: WP_014427127.1 or WP_014427617.1 or WP_014427618.1 or WP_014429488.1

10. 3-cis-2-trans-enoyl-CoA isomerase (CTECOAI6), EC 5.3.3.8
   Tetradecenoyl-CoA (n-C14:1CoA) <=> Trans-Tetradec-2-enoyl-CoA  (cytosol)
   Genes: WP_014426870.1 or WP_014427131.1 or WP_014429630.1

11. 3-hydroxyacyl-CoA dehydratase (3-hydroxytetradecanoyl-CoA) (ECOAH6), EC 4.2.1.74
   (S)-3-Hydroxytetradecanoyl-CoA <=> H2O + Trans-Tetradec-2-enoyl-CoA  (cytosol)
   Genes: WP_014426870.1 or WP_014427129.1 or WP_014427131.1 or WP_014430347.1

12. Acyl-CoA dehydrogenase (octadecanoyl-CoA) (ACOAD8f)
   FAD + Stearoyl-CoA (n-C18:0CoA) <=> FADH2 + Trans-Octadec-2-enoyl-CoA  (cytosol)
   Genes: WP_014427127.1 or WP_014427617.1 or WP_014427618.1 or WP_014429488.1

13. 3-cis-2-trans-enoyl-CoA isomerase (CTECOAI8), EC 5.3.3.8
   Octadecenoyl-CoA (n-C18:1CoA) <=> Trans-Octadec-2-enoyl-CoA  (cytosol)
   Genes: WP_014426870.1 or WP_014427131.1 or WP_014429630.1

14. 3-hydroxyacyl-CoA dehydratase (3-hydroxyoctadecanoyl-CoA) (ECOAH8), EC 4.2.1.134
   (S)-3-Hydroxyoctadecanoyl-CoA <=> H2O + Trans-Octadec-2-enoyl-CoA  (cytosol)
   Genes: WP_014426870.1 or WP_014427131.1

15. 3-cis-2-trans-enoyl-CoA isomerase (CTECOAI7), EC 5.3.3.8
   Hexadecenoyl-CoA (n-C16:1CoA) <=> Trans-Hexadec-2-enoyl-CoA  (cytosol)
   Genes: WP_014426870.1 or WP_014427131.1 or WP_014429630.1

16. Acyl-CoA dehydrogenase (hexadecanoyl-CoA) (ACOAD7f), EC 1.3.99.3
   FAD + Palmitoyl-CoA (n-C16:0CoA) <=> FADH2 + Trans-Hexadec-2-enoyl-CoA  (cytosol)
   Genes: WP_014427127.1 or WP_014427617.1 or WP_014427618.1 or WP_014429488.1

17. 3-hydroxyacyl-CoA dehydratase (3-hydroxyhexadecanoyl-CoA) (ECOAH7), EC 4.2.1.74
   (S)-3-Hydroxyhexadecanoyl-CoA <=> H2O + Trans-Hexadec-2-enoyl-CoA  (cytosol)
   Genes: WP_014426870.1 or WP_014427129.1 or WP_014427131.1 or WP_014430347.1

18. Acetyl-CoA C-acetyltransferase (ACACT1r), EC 2.3.1.9
   2 Acetyl-CoA <=> Acetoacetyl-CoA + CoA  (cytosol)
   Genes: WP_014427130.1 or WP_014428312.1 or WP_014428579.1 or WP_014428610.1 or WP_014428642.1

19. 3-hydroxyacyl-CoA dehydrogenase (acetoacetyl-CoA) (HACD1), EC 1.1.1.35
   Acetoacetyl-CoA + H+ + NADH <=> (S)-3-Hydroxybutanoyl-CoA + NAD+  (cytosol)
   Genes: WP_014426387.1 or WP_014427129.1

20. 3-hydroxyacyl-CoA dehydrogenase (acetoacetyl-CoA) (HACD1i), EC 1.1.1.35
   (S)-3-Hydroxybutanoyl-CoA + NAD+ => Acetoacetyl-CoA + H+ + NADH  (cytosol)
   Genes: WP_014428641.1 or WP_014429404.1 or WP_014429630.1

21. 3-ketoacyl-CoA thiolase (KAT1), EC 2.3.1.9
   Acetoacetyl-CoA + CoA => 2 Acetyl-CoA  (cytosol)
   Genes: WP_014428312.1 or WP_014430536.1

22. Acetyl-CoA C-acyltransferase (butanoyl-CoA) (r) (ACACT2r), EC 2.3.1.9
   Acetyl-CoA + Butanoyl-CoA <=> 3-Oxohexanoyl-CoA + CoA  (cytosol)
   Genes: WP_014427130.1 or WP_014428312.1 or WP_014428610.1

23. 3-hydroxyacyl-CoA dehydrogenase (3-oxohexanoyl-CoA) (HACD2), EC 1.1.1.35
   3-Oxohexanoyl-CoA + H+ + NADH <=> (S)-3-Hydroxyhexanoyl-CoA + NAD+  (cytosol)
   Genes: WP_014426387.1 or WP_014427129.1

24. 3-hydroxyacyl-CoA dehydrogenase (3-oxohexanoyl-CoA) (HACD2i), EC 1.1.1.35
   (S)-3-Hydroxyhexanoyl-CoA + NAD+ => 3-Oxohexanoyl-CoA + H+ + NADH  (cytosol)
   Genes: WP_014429404.1 or WP_014429630.1

25. Acetyl-CoA C-acyltransferase (hexanoyl-CoA) (r) (ACACT3r), EC 2.3.1.9
   Acetyl-CoA + Hexanoyl-CoA (n-C6:0CoA) <=> 3-Oxooctanoyl-CoA + CoA  (cytosol)
   Genes: WP_014427130.1 or WP_014428312.1 or WP_014428610.1

26. 3-hydroxyacyl-CoA dehydrogenase (3-oxooctanoyl-CoA) (HACD3), EC 1.1.1.35
   3-Oxooctanoyl-CoA + H+ + NADH <=> (S)-3-Hydroxyoctanoyl-CoA + NAD+  (cytosol)
   Genes: WP_014426387.1 or WP_014427129.1

27. 3-hydroxyacyl-CoA dehydrogenase (3-oxooctanoyl-CoA) (HACD3i), EC 1.1.1.35
   (S)-3-Hydroxyoctanoyl-CoA + NAD+ => 3-Oxooctanoyl-CoA + H+ + NADH  (cytosol)
   Genes: WP_014429404.1 or WP_014429630.1

28. Acetyl-CoA C-acyltransferase (octanoyl-CoA) (r) (ACACT4r), EC 2.3.1.9
   Acetyl-CoA + Octanoyl-CoA (n-C8:0CoA) <=> 3-Oxodecanoyl-CoA + CoA  (cytosol)
   Genes: WP_014427130.1 or WP_014428312.1 or WP_014428610.1

29. 3-hydroxyacyl-CoA dehydrogenase (3-oxodecanoyl-CoA) (HACD4), EC 1.1.1.35
   3-Oxodecanoyl-CoA + H+ + NADH <=> (S)-3-Hydroxydecanoyl-CoA + NAD+  (cytosol)
   Genes: WP_014426387.1 or WP_014427129.1

30. 3-hydroxyacyl-CoA dehydratase (3-hydroxydecanoyl-CoA) (ECOAH4), EC 4.2.1.74
   (S)-3-Hydroxydecanoyl-CoA <=> Trans-Dec-2-enoyl-CoA + H2O  (cytosol)
   Genes: WP_014426870.1 or WP_014427129.1 or WP_014427131.1 or WP_014430347.1

31. Acyl-CoA dehydrogenase (decanoyl-CoA) (ACOAD4f), EC 1.3.99.3
   Decanoyl-CoA (n-C10:0CoA) + FAD <=> Trans-Dec-2-enoyl-CoA + FADH2  (cytosol)
   Genes: WP_014427127.1 or WP_014427617.1 or WP_014427618.1 or WP_014429488.1

32. 3-hydroxyacyl-CoA dehydrogenase (3-oxodecanoyl-CoA) (HACD4i), EC 1.1.1.35
   (S)-3-Hydroxydecanoyl-CoA + NAD+ => 3-Oxodecanoyl-CoA + H+ + NADH  (cytosol)
   Genes: WP_014429404.1 or WP_014429630.1

33. Acetyl-CoA C-acyltransferase (dodecanoyl-CoA) (r) (ACACT6r), EC 2.3.1.9
   Acetyl-CoA + Dodecanoyl-CoA (n-C12:0CoA) <=> 3-Oxotetradecanoyl-CoA + CoA  (cytosol)
   Genes: WP_014427130.1 or WP_014428312.1 or WP_014428610.1

34. 3-hydroxyacyl-CoA dehydrogenase (3-oxotetradecanoyl-CoA) (HACD6), EC 1.1.1.35
   3-Oxotetradecanoyl-CoA + H+ + NADH <=> (S)-3-Hydroxytetradecanoyl-CoA + NAD+  (cytosol)
   Genes: WP_014426387.1 or WP_014427129.1

35. 3-hydroxyacyl-CoA dehydrogenase (3-oxotetradecanoyl-CoA) (HACD6i), EC 1.1.1.35
   (S)-3-Hydroxytetradecanoyl-CoA + NAD+ => 3-Oxotetradecanoyl-CoA + H+ + NADH  (cytosol)
   Genes: WP_014429404.1 or WP_014429630.1

36. Acetyl-CoA C-acyltransferase (tetradecanoyl-CoA) (r) (ACACT7r), EC 2.3.1.9
   Acetyl-CoA + Tetradecanoyl-CoA (n-C14:0CoA) <=> 3-Oxohexadecanoyl-CoA + CoA  (cytosol)
   Genes: WP_014427130.1 or WP_014428312.1 or WP_014428610.1

37. 3-hydroxyacyl-CoA dehydrogenase (3-oxohexadecanoyl-CoA) (HACD7), EC 1.1.1.35
   3-Oxohexadecanoyl-CoA + H+ + NADH <=> (S)-3-Hydroxyhexadecanoyl-CoA + NAD+  (cytosol)
   Genes: WP_014426387.1 or WP_014427129.1

38. 3-hydroxyacyl-CoA dehydrogenase (3-oxohexadecanoyl-CoA) (HACD7i), EC 1.1.1.35
   (S)-3-Hydroxyhexadecanoyl-CoA + NAD+ => 3-Oxohexadecanoyl-CoA + H+ + NADH  (cytosol)
   Genes: WP_014429404.1 or WP_014429630.1

39. Acetyl-CoA acyltransferase (hexadecanoyl-CoA), (r) (ACACT8r)
   3-Oxooctadecanoyl-CoA + CoA <=> Acetyl-CoA + Palmitoyl-CoA (n-C16:0CoA)  (cytosol)
   Genes: WP_014428312.1 or WP_014428610.1

40. Acetyl-CoA carboxylase (ACCOAC), EC 6.4.1.2
   Acetyl-CoA + ATP + Bicarbonate => ADP + H+ + Malonyl-CoA + Phosphate  (cytosol)
   Genes: WP_014427467.1 and WP_014429362.1 and WP_014430410.1 and WP_014430411.1

41. Malonyl-CoA-ACP transacylase (MCOATA), EC 2.3.1.86
   Acyl carrier protein + Malonyl-CoA <=> CoA + Malonyl-[acyl-carrier protein]  (cytosol)
   Genes: WP_014430297.1 or (acpP and WP_014430297.1)

42. Fatty acid biosynthesis (n-C12:0) (C120SN)
   Acetoacetyl-ACP + 14 H+ + 4 Malonyl-[acyl-carrier protein] + 10 NADPH => 4 Acyl carrier protein + 4 CO2 + Dodecanoyl-ACP (n-C12:0ACP) + 5 H2O + 10 NADP+  (cytosol)
   Genes: WP_014429028.1 and WP_014430295.1 and WP_014430296.1 and fabZ

43. Acetyl-CoA ACP transacylase (ACOATA), EC 2.3.1.86
   Acyl carrier protein + Acetyl-CoA <=> Acetyl-ACP + CoA  (cytosol)
   Genes: WP_014430295.1 or WP_014430298.1 or (acpP and WP_014430298.1)

44. Beta-ketoacyl-ACP synthase (KAS14), EC 2.3.1.86
   Acetyl-ACP + H+ + Malonyl-[acyl-carrier protein] => Acyl carrier protein + Acetoacetyl-ACP + CO2  (cytosol)
   Genes: WP_014427931.1 or WP_014430295.1 or WP_014430298.1

45. Fatty acid biosynthesis (n-C14:0) (C140SN)
   Acetoacetyl-ACP + 17 H+ + 5 Malonyl-[acyl-carrier protein] + 12 NADPH => 5 Acyl carrier protein + 5 CO2 + 6 H2O + Myristoyl-ACP (n-C14:0ACP) + 12 NADP+  (cytosol)
   Genes: WP_014429028.1 and WP_014430295.1 and WP_014430296.1 and fabZ

46. Fatty acid biosynthesis (n-C16:0) (C160SN)
   Acetoacetyl-ACP + 20 H+ + 6 Malonyl-[acyl-carrier protein] + 14 NADPH => 6 Acyl carrier protein + 6 CO2 + 7 H2O + 14 NADP+ + Palmitoyl-ACP (n-C16:0ACP)  (cytosol)
   Genes: WP_014429028.1 and WP_014430295.1 and WP_014430296.1 and fabZ

47. 3-hydroxy-myristoyl-ACP synthesis (KAS16)
   Dodecanoyl-ACP (n-C12:0ACP) + 2 H+ + Malonyl-[acyl-carrier protein] + NADPH => (R)-3-Hydroxytetradecanoyl-[acyl-carrier protein] + Acyl carrier protein + CO2 + NADP+  (cytosol)
   Genes: WP_014430295.1 and WP_014430296.1

48. Beta-ketoacyl-ACP synthase (2) (KAS15), EC 2.3.1.180
   Acetyl-CoA + H+ + Malonyl-[acyl-carrier protein] => Acetoacetyl-ACP + CO2 + CoA  (cytosol)
   Genes: WP_014430295.1 or WP_014430298.1

49. Malonyl-ACP decarboxylase (MACPD), EC 4.1.1.87
   H+ + Malonyl-[acyl-carrier protein] => Acetyl-ACP + CO2  (cytosol)
   Genes: WP_014427931.1 or WP_014430295.1 or WP_014430298.1

50. Acetyl-CoA C-acyltransferase (decanoyl-CoA) (r) (ACACT5r), EC 2.3.1.9
   3-Oxododecanoyl-CoA + CoA => Acetyl-CoA + Decanoyl-CoA (n-C10:0CoA)  (cytosol)
   Genes: WP_014427130.1 or WP_014428312.1 or WP_014428610.1

51. 3-hydroxyacyl-CoA dehydrogenase (3-oxododecanoyl-CoA) (HACD5), EC 1.1.1.35
   3-Oxododecanoyl-CoA + H+ + NADH <=> (S)-3-Hydroxydodecanoyl-CoA + NAD+  (cytosol)
   Genes: WP_014426387.1 or WP_014427129.1

52. 3-hydroxyacyl-CoA dehydrogenase (3-oxododecanoyl-CoA) (HACD5i), EC 1.1.1.35
   (S)-3-Hydroxydodecanoyl-CoA + NAD+ => 3-Oxododecanoyl-CoA + H+ + NADH  (cytosol)
   Genes: WP_014429404.1 or WP_014429630.1

53. 3-hydroxyacyl-CoA dehydrogenase (3-oxooctadecanoyl-CoA), peroxisomal (HACD8), EC 1.1.1.35
   3-Oxooctadecanoyl-CoA + H+ + NADH <=> (S)-3-Hydroxyoctadecanoyl-CoA + NAD+  (cytosol)
   Genes: WP_014426387.1

54. 3-hydroxyacyl-CoA dehydrogenase (3-oxooctadecanoyl-CoA) (HACD8i), EC 1.1.1.35
   (S)-3-Hydroxyoctadecanoyl-CoA + NAD+ => 3-Oxooctadecanoyl-CoA + H+ + NADH  (cytosol)
   Genes: WP_014429630.1

Genes: WP_014427130.1, WP_014428312.1, WP_014428579.1, WP_014428610.1, WP_014428642.1, WP_014427467.1, WP_014429362.1, WP_014430410.1, WP_014430411.1, WP_014427127.1, WP_014427617.1, WP_014427618.1, WP_014428316.1, WP_014429488.1, WP_014430295.1, WP_014430298.1, acpP, WP_014429028.1, WP_014430296.1, fabZ, WP_014426870.1, WP_014427131.1, WP_014429630.1, WP_014427129.1, WP_014428641.1, WP_014430347.1, WP_014426387.1, WP_014429404.1, WP_014427931.1, WP_014430536.1, WP_014430297.1